Tetrahydrofolate interconversion in Acidovorax soli

Class: One-carbon metabolism. Proteins placed by automatic annotation (unreviewed entries).

Member: glycine hydroxymethyltransferase (EC 2.1.2.1). Genes: glyA (SAMN05421875_12911, A0A1H4DYV1), glyA (HNP48_005037, A0A7X0PIR9)
  (6R)-5,10-methylene-5,6,7,8-tetrahydrofolate + glycine + H2O = (6S)-5,6,7,8-tetrahydrofolate + L-serine [RHEA:15481]
Member: methylenetetrahydrofolate reductase (NADH) (EC 1.5.1.54); methylenetetrahydrofolate reductase [NAD(P)H] (EC 1.5.1.20). Genes: SAMN05421875_12319 (A0A1H4D7J5), HNP48_002416 (A0A7X0PDP8)
  (6S)-5-methyl-5,6,7,8-tetrahydrofolate + NAD(+) = (6R)-5,10-methylene-5,6,7,8-tetrahydrofolate + NADH + H(+) [RHEA:19821]
Member: methylenetetrahydrofolate dehydrogenase (NADP(+)) (EC 1.5.1.5); methenyltetrahydrofolate cyclohydrolase (EC 3.5.4.9). Genes: folD (SAMN05421875_11732, A0A1H4C4D2)
  (6R)-5,10-methylene-5,6,7,8-tetrahydrofolate + NADP(+) = (6R)-5,10-methenyltetrahydrofolate + NADPH [RHEA:22812]
  (6R)-5,10-methenyltetrahydrofolate + H2O = (6R)-10-formyltetrahydrofolate + H(+) [RHEA:23700]
Member: methenyltetrahydrofolate cyclohydrolase (EC 3.5.4.9); methylenetetrahydrofolate dehydrogenase (NADP(+)) (EC 1.5.1.5). Genes: folD (HNP48_001106, A0A7X0PBA9)
  (6R)-5,10-methenyltetrahydrofolate + H2O = (6R)-10-formyltetrahydrofolate + H(+) [RHEA:23700]
  (6R)-5,10-methylene-5,6,7,8-tetrahydrofolate + NADP(+) = (6R)-5,10-methenyltetrahydrofolate + NADPH [RHEA:22812]
